L-valine biosynthesis in Aerococcus sanguinicola

Class: Amino-acid biosynthesis. Proteins placed by automatic annotation (unreviewed entries).

Sub-pathway: L-valine from pyruvate
Step 1 of 4: acetolactate synthase (EC 2.2.1.6). Genes: AWM72_02165 (A0A109RD09)
  2 pyruvate + H(+) = (2S)-2-acetolactate + CO2 [RHEA:25249]
Step 2 of 4: ketol-acid reductoisomerase (NADP(+)) (EC 1.1.1.86); ketol-acid reductoisomerase [NAD(P)(+)] (EC 1.1.1.383). Genes: ilvC (AWM72_02155, A0A120I929)
  (2R)-2,3-dihydroxy-3-methylbutanoate + NADP(+) = (2S)-2-acetolactate + NADPH + H(+) [RHEA:22068]
  (2R,3R)-2,3-dihydroxy-3-methylpentanoate + NADP(+) = (S)-2-ethyl-2-hydroxy-3-oxobutanoate + NADPH + H(+) [RHEA:13493]
Step 3 of 4: dihydroxy-acid dehydratase (EC 4.2.1.9). Genes: ilvD (AWM72_03800, A0A0X8FAU6)
  (2R)-2,3-dihydroxy-3-methylbutanoate = 3-methyl-2-oxobutanoate + H2O [RHEA:24809]
  (2R,3R)-2,3-dihydroxy-3-methylpentanoate = (S)-3-methyl-2-oxopentanoate + H2O [RHEA:27694]
Step 4 of 4: branched-chain-amino-acid transaminase (EC 2.6.1.42). Genes: AWM72_03970 (A0A0X8FB74)
  L-leucine + 2-oxoglutarate = 4-methyl-2-oxopentanoate + L-glutamate [RHEA:18321]
  L-valine + 2-oxoglutarate = 3-methyl-2-oxobutanoate + L-glutamate [RHEA:24813]
  L-isoleucine + 2-oxoglutarate = (S)-3-methyl-2-oxopentanoate + L-glutamate [RHEA:24801]
